One subsystem of EMBL GEMs Fructobacillus ficulneus JCM 12225, a genome-scale metabolic model of Fructobacillus ficulneus JCM 12225: 24 reactions and 21 genes.
The model file names no subsystems; reactions are grouped by the subsystem or pathway that their identifiers have in BiGG, VMH, KEGG or MetaCyc, so a group may be only a fragment of its pathway.

1. Phosphoribosylaminoimidazole carboxylase (mutase rxn), EC 5.4.99.18
   5-amino-1-(5-phospho-D-ribosyl)imidazole-4-carboxylate ⇌ 5-phosphoribosyl-5-carboxyaminoimidazole  (cytosol)
   Genes: WP_061992910.1

2. Aspartate carbamoyltransferase, EC 2.1.3.2
   L-Aspartate + Carbamoyl phosphate → N-Carbamoyl-L-aspartate + H+ + Phosphate  (cytosol)
   Genes: WP_061993068.1

3. Dihydroorotase, EC 3.5.2.3
   (S)-Dihydroorotate + H2O ⇌ N-Carbamoyl-L-aspartate + H+  (cytosol)
   Genes: WP_061993069.1

4. CTP synthase (glutamine), EC 6.3.4.2
   ATP + L-Glutamine + H2O + UTP → ADP + CTP + L-Glutamate + 2 H+ + Phosphate  (cytosol)
   Genes: WP_061993016.1

5. Dihydoorotic acid dehydrogenase  irreversible, EC 1.3.99.11
   (S)-Dihydroorotate + O2 → Hydrogen peroxide + Orotate  (cytosol)
   Genes: WP_061993072.1

6. Orotate phosphoribosyltransferase, EC 2.4.2.10
   Orotidine 5'-phosphate + Diphosphate ⇌ Orotate + 5-Phospho-alpha-D-ribose 1-diphosphate  (cytosol)
   Genes: WP_061992689.1

7. Glutamine phosphoribosyldiphosphate amidotransferase, EC 2.4.2.14
   L-Glutamine + H2O + 5-Phospho-alpha-D-ribose 1-diphosphate → L-Glutamate + Diphosphate + 5-Phospho-beta-D-ribosylamine  (cytosol)
   Genes: WP_083989221.1

8. Phosphoribosylglycinamide synthase, EC 6.3.4.13
   ATP + Glycine + 5-Phospho-beta-D-ribosylamine ⇌ ADP + N1-(5-Phospho-D-ribosyl)glycinamide + H+ + Phosphate  (cytosol)
   Genes: WP_061992902.1

9. Phosphoribosylglycinamide formyltransferase, EC 2.1.2.2
   10-Formyltetrahydrofolate + N1-(5-Phospho-D-ribosyl)glycinamide ⇌ N2-Formyl-N1-(5-phospho-D-ribosyl)glycinamide + H+ + 5,6,7,8-Tetrahydrofolate  (cytosol)
   Genes: WP_061992904.1

10. Phosphoribosylformylglycinamidine synthase, EC 6.3.5.3
   ATP + N2-Formyl-N1-(5-phospho-D-ribosyl)glycinamide + L-Glutamine + H2O → ADP + 2-(Formamido)-N1-(5-phospho-D-ribosyl)acetamidine + L-Glutamate + H+ + Phosphate  (cytosol)
   Genes: WP_083989223.1

11. Phosphoribosylaminoimidazole synthase, EC 6.3.3.1
   ATP + 2-(Formamido)-N1-(5-phospho-D-ribosyl)acetamidine → ADP + 5-amino-1-(5-phospho-D-ribosyl)imidazole + 2 H+ + Phosphate  (cytosol)
   Genes: WP_061992905.1

12. Phosphoribosylaminoimidazole carboxylase, EC 6.3.4.18
   5-amino-1-(5-phospho-D-ribosyl)imidazole + ATP + Bicarbonate → 5-phosphoribosyl-5-carboxyaminoimidazole + ADP + H+ + Phosphate  (cytosol)

13. Phosphoribosylaminoimidazolecarboxamide formyltransferase, EC 2.1.2.3
   10-Formyltetrahydrofolate + 5-Amino-1-(5-Phospho-D-ribosyl)imidazole-4-carboxamide ⇌ 5-Formamido-1-(5-phospho-D-ribosyl)imidazole-4-carboxamide + 5,6,7,8-Tetrahydrofolate  (cytosol)
   Genes: WP_061992903.1

14. Orotidine-5'-phosphate decarboxylase, EC 4.1.1.23
   H+ + Orotidine 5'-phosphate → CO2 + UMP  (cytosol)
   Genes: WP_061992690.1

15. Phosphoribosylaminoimidazolesuccinocarboxamide synthase, EC 6.3.2.6
   5-amino-1-(5-phospho-D-ribosyl)imidazole-4-carboxylate + L-Aspartate + ATP → (S)-2-[5-Amino-1-(5-phospho-D-ribosyl)imidazole-4-carboxamido]succinate + ADP + H+ + Phosphate  (cytosol)
   Genes: WP_061992909.1

16. Adenylosuccinate lyase, EC 4.3.2.2
   (S)-2-[5-Amino-1-(5-phospho-D-ribosyl)imidazole-4-carboxamido]succinate ⇌ 5-Amino-1-(5-Phospho-D-ribosyl)imidazole-4-carboxamide + Fumarate  (cytosol)
   Genes: WP_061993610.1

17. Adenylsuccinate lyase, EC 4.3.2.2
   N6-(1,2-Dicarboxyethyl)-AMP ⇌ AMP + Fumarate  (cytosol)
   Genes: WP_061993610.1

18. Fumarate dependent DHORD, EC 1.3.98.1
   (S)-Dihydroorotate + Fumarate → Orotate + Succinate  (cytosol)
   Genes: WP_061993072.1

19. Adenylosuccinate synthase, EC 6.3.4.4
   L-Aspartate + GTP + IMP → N6-(1,2-Dicarboxyethyl)-AMP + GDP + 2 H+ + Phosphate  (cytosol)

20. Guanylate kinase  GMPdATP, EC 2.7.4.8
   DATP + GMP ⇌ DADP + GDP  (cytosol)
   Genes: WP_061993127.1

21. GMP reductase, EC 1.7.1.7
   GMP + 2 H+ + NADPH → IMP + NADP+ + Ammonium  (cytosol)
   Genes: WP_061993609.1

22. IMP dehydrogenase, EC 1.1.1.205
   H2O + IMP + NAD+ → H+ + NADH + Xanthosine 5'-phosphate  (cytosol)
   Genes: WP_061993839.1 or WP_061993840.1

23. GMP synthase, EC 6.3.5.2
   ATP + Ammonium + Xanthosine 5'-phosphate → AMP + GMP + 2 H+ + Diphosphate  (cytosol)
   Genes: WP_061993563.1

24. GMP synthase, EC 6.3.5.2
   ATP + L-Glutamine + H2O + Xanthosine 5'-phosphate → AMP + L-Glutamate + GMP + 2 H+ + Diphosphate  (cytosol)
   Genes: WP_061993563.1 or WP_061993838.1

Genes: WP_061993610.1, WP_061992903.1, WP_061992910.1, WP_061993068.1, WP_061993016.1, WP_061993072.1, WP_061993069.1, WP_061992904.1, WP_061993127.1, WP_083989221.1, WP_061993609.1, WP_061993563.1, WP_061993838.1, WP_061993839.1, WP_061993840.1, WP_061992690.1, WP_061992689.1, WP_061992902.1, WP_061992905.1, WP_061992909.1, WP_083989223.1

Subsystem: Purine and Pyrimidine Biosynthesis